L-threonine biosynthesis in Microvirga lotononidis

Class: Amino-acid biosynthesis. Proteins placed by automatic annotation (unreviewed entries).

Sub-pathway: L-threonine from L-aspartate
Step 1 of 5: aspartate kinase (EC 2.7.2.4). Genes: MicloDRAFT_00058110 (I4YM99)
  L-aspartate + ATP = 4-phospho-L-aspartate + ADP [RHEA:23776]
Step 2 of 5: aspartate-semialdehyde dehydrogenase (EC 1.2.1.11). Genes: asd (MicloDRAFT_00018350, I4YZH0)
  L-aspartate 4-semialdehyde + phosphate + NADP(+) = 4-phospho-L-aspartate + NADPH + H(+) [RHEA:24284]
Step 4 of 5: homoserine kinase (EC 2.7.1.39). Genes: thrB (MicloDRAFT_00067540, I4YPY2)
  L-homoserine + ATP = O-phospho-L-homoserine + ADP + H(+) [RHEA:13985]
Step 5 of 5: threonine synthase (EC 4.2.3.1). Genes: MicloDRAFT_00067610 (I4YPY9)
  O-phospho-L-homoserine + H2O = L-threonine + phosphate [RHEA:10840]

Not placed at a step:
Other members. Genes: MicloDRAFT_00025000 (I4YY13)
